Organism: Geobacillus zalihae. Proteins placed by automatic annotation (unreviewed entries).

Member: thymidylate synthase (EC 2.1.1.45). Genes: thyA (IC807_05040, A0A7H1RZQ6)
  dUMP + (6R)-5,10-methylene-5,6,7,8-tetrahydrofolate = 7,8-dihydrofolate + dTMP [RHEA:12104]

Pathway: dTTP biosynthesis (pyrimidine metabolism) in Geobacillus zalihae.
